Organism: Leptotrichia shahii. Proteins placed by automatic annotation (unreviewed entries).

Sub-pathway: L-valine from pyruvate
Step 1 of 4: acetolactate synthase (EC 2.2.1.6). Genes: JCM16776_0339 (A0A510JLN9), JCM16776_0340 (A0A510JLR0)
  2 pyruvate + H(+) = (2S)-2-acetolactate + CO2 [RHEA:25249]
Step 2 of 4: ketol-acid reductoisomerase (NADP(+)) (EC 1.1.1.86); ketol-acid reductoisomerase [NAD(P)(+)] (EC 1.1.1.383). Genes: ilvC (JCM16776_0411, A0A510JLY5)
  (2R)-2,3-dihydroxy-3-methylbutanoate + NADP(+) = (2S)-2-acetolactate + NADPH + H(+) [RHEA:22068]
  (2R,3R)-2,3-dihydroxy-3-methylpentanoate + NADP(+) = (S)-2-ethyl-2-hydroxy-3-oxobutanoate + NADPH + H(+) [RHEA:13493]
Step 3 of 4: dihydroxy-acid dehydratase (EC 4.2.1.9). Genes: ilvD (JCM16776_0343, A0A510JLB9)
  (2R,3R)-2,3-dihydroxy-3-methylpentanoate = (S)-3-methyl-2-oxopentanoate + H2O [RHEA:27694]
  (2R)-2,3-dihydroxy-3-methylbutanoate = 3-methyl-2-oxobutanoate + H2O [RHEA:24809]

Pathway: L-valine biosynthesis (amino-acid biosynthesis) in Leptotrichia shahii.
